MapMan bin: Enzyme classification > EC_2 transferases > EC_2 > 8 transferase transferring sulfur-containing group
Species: Chondrus crispus
Database: MapMan bin assignment (Mercator4 X4, Ensembl Plants 39)
Identifier: 50.2.8
Parent bin: Enzyme classification > EC_2 transferases

Genes assigned to this bin (2):
- CHC_T00008509001 (Lipoate synthase)
- CHC_T00008762001 (Glycolipid sulfotransferase)
